Organism: Cotesia congregata. Proteins placed by automatic annotation (unreviewed entries).

Member: dihydropyrimidine dehydrogenase (NADP(+)) (EC 1.3.1.2). Genes: HICCMSTLAB_LOCUS3774 (A0A8J2MC85)
  5,6-dihydrouracil + NADP(+) = uracil + NADPH + H(+) [RHEA:18093]

Pathway: beta-alanine biosynthesis (amino-acid biosynthesis) in Cotesia congregata.
